Organism: Brassica oleracea
Source: MapMan bin assignment (PLAZA 5.0)

Genes assigned to this bin (3):
- BolC4t24956H
- BolC6t37717H
- BolC8t50992H

MapMan bin: Amino acid metabolism > biosynthesis > pyruvate family > pyruvate-derived amino acids > ketol-acid reductoisomerase
Identifier: 4.1.3.2.2
Parent bin: Amino acid metabolism > biosynthesis > pyruvate family > pyruvate-derived amino acids
